# Pilonidal Sinus

Organism: Mus musculus
Source: Rat Genome Database disease ontology annotations
Evidence codes: ISO sequence orthology

A hair-containing cyst or sinus, occurring chiefly in the coccygeal region.

Genes annotated directly (3):
- Fgf4 (fibroblast growth factor 4): ISO from OMIA PMID:10713979
- Kdm6a (lysine (K)-specific demethylase 6A): ISO from ClinVar PMID:23076834
- Kmt2d (lysine (K)-specific methyltransferase 2D): ISO from ClinVar

Identifier: DOID:9004883
Synonyms: pilonidal cyst; pilonidal cysts
Parent terms: is a Cysts
